Glutathione biosynthesis in Tripterygium wilfordii

Class: Sulfur metabolism. Proteins placed by automatic annotation (unreviewed entries).

Sub-pathway: glutathione from L-cysteine and L-glutamate
Step 2 of 2: glutathione synthase (EC 6.3.2.3). Genes: HS088_TW11G00661 (A0A7J7D2L5)
  gamma-L-glutamyl-L-cysteine + glycine + ATP = glutathione + ADP + phosphate + H(+) [RHEA:13557]

Not placed at a step:
Other members. Genes: HS088_TW20G00368 (A0A7J7C783), HS088_TW16G00941 (A0A7J7CKB4)
